One subsystem of EMBL GEMs Rheinheimera salexigens KH87, a genome-scale metabolic model of Rheinheimera salexigens KH87: 63 reactions and 3 genes.
The model file names no subsystems; reactions are grouped by the subsystem or pathway that their identifiers have in BiGG, VMH, KEGG or MetaCyc, so a group may be only a fragment of its pathway.

- L-alanine-D-glutamate-meso-2,6-diaminoheptanedioate-D-alanine [extracellular space] ⇌ L-alanine-D-glutamate-meso-2,6-diaminoheptanedioate-D-alanine [periplasm]. LalaDgluMdapDala (pentapeptide) transport via diffusion (extracellular to periplasm), no gene assigned.
- Acetate [extracellular space] ⇌ Acetate [periplasm]. Acetate transport via diffusion (extracellular to periplasm), encoded by WP_070050085.1 or WP_070050472.1.
- L-Asparagine [extracellular space] ⇌ L-Asparagine [periplasm]. L-asparagine transport via diffusion (extracellular to periplasm), no gene assigned.
- Butyrate (n-C4:0) [extracellular space] ⇌ Butyrate (n-C4:0) [periplasm]. Butyrate transport via diffusion (extracellular to periplasm), encoded by WP_070050085.1 or WP_070050472.1.
- Calcium [extracellular space] ⇌ Calcium [periplasm]. Calcium (Ca+2) transport via diffusion (extracellular to periplasm) (EC 3.6.3.8), encoded by WP_070050085.1 or WP_070050472.1.
- Cadmium [extracellular space] ⇌ Cadmium [periplasm]. Cadmium (Cd+2) transport via diffusion (extracellular to periplasm), encoded by WP_070050085.1 or WP_070050472.1.
- Choline [extracellular space] ⇌ Choline [periplasm]. Choline transport via diffusion (extracellular to periplasm), no gene assigned.
- Chloride [extracellular space] ⇌ Chloride [periplasm]. Chloride (Cl-1) transport via diffusion (extracellular to periplasm), encoded by WP_070050085.1 or WP_070050472.1.
- Chloramphenicol [extracellular space] ⇌ Chloramphenicol [periplasm]. Chloramphenicol transport via diffusion (extracellular to periplasm), no gene assigned.
- CO2 [extracellular space] ⇌ CO2 [periplasm]. CO2 transport via diffusion (extracellular to periplasm), encoded by WP_070050085.1 or WP_070050472.1.
- Co2+ [extracellular space] ⇌ Co2+ [periplasm]. Cobalt (Co+2) transport via diffusion (extracellular to periplasm), encoded by WP_070050085.1 or WP_070050472.1.
- Cu2+ [extracellular space] ⇌ Cu2+ [periplasm]. Copper (Cu+2) transport via diffusion (extracellular to periplasm), encoded by WP_070050085.1 or WP_070050472.1.
- Cu+ [extracellular space] ⇌ Cu+ [periplasm]. Copper (Cu+1) transport via diffusion (extracellular to periplasm), encoded by WP_070050085.1 or WP_070050472.1.
- Decanoate (n-C10:0) [extracellular space] ⇌ Decanoate (n-C10:0) [periplasm]. Decanoate transport via diffusion (extracellular to periplasm), no gene assigned.
- Doxorubicin [extracellular space] ⇌ Doxorubicin [periplasm]. Doxorubicin transport via diffusion (extracellular to periplasm), no gene assigned.
- Ethanol [extracellular space] ⇌ Ethanol [periplasm]. Ethanol transport via diffusion (extracellular to periplasm), encoded by WP_070050085.1 or WP_070050472.1.
- Fe2+ [extracellular space] ⇌ Fe2+ [periplasm]. Iron (II) transport via diffusion (extracellular to periplasm), encoded by WP_070050085.1 or WP_070050472.1.
- Fe3+ [extracellular space] ⇌ Fe3+ [periplasm]. Iron (III) transport via diffusion (extracellular to periplasm), encoded by WP_070050085.1 or WP_070050472.1.
- Ferrioxamine-E [extracellular space] ⇌ Ferrioxamine-E [periplasm]. Ferrioxamine E transport via diffusion extracellular to periplasm, no gene assigned.
- Formate [extracellular space] ⇌ Formate [periplasm]. Formate transport via diffusion (extracellular to periplasm), encoded by WP_070050085.1 or WP_070050472.1.
- Fusidic acid [extracellular space] ⇌ Fusidic acid [periplasm]. Fusidic acid transport via diffusion (extracellular to periplasm), no gene assigned.
- Sn-Glycero-3-phosphoethanolamine [extracellular space] ⇌ Sn-Glycero-3-phosphoethanolamine [periplasm]. Glycero-3-phosphoethanolamine transport via diffusion (extracellular to periplasm), no gene assigned.
- Glycerophosphoglycerol [extracellular space] ⇌ Glycerophosphoglycerol [periplasm]. Glycerophoglycerol transport via diffusion (extracellular to periplasm), no gene assigned.
- D-Galacturonate [extracellular space] ⇌ D-Galacturonate [periplasm]. D-galacturonate transport via diffusion (extracellular to periplasm), encoded by WP_070050085.1 or WP_070050472.1.
- D-Gluconate [extracellular space] ⇌ D-Gluconate [periplasm]. D-gluconate transport via diffusion (extracellular to periplasm), no gene assigned.
- D-Glucose [extracellular space] ⇌ D-Glucose [periplasm]. Glucose transport via diffusion (extracellular to periplasm), no gene assigned.
- D-Glucuronate [extracellular space] ⇌ D-Glucuronate [periplasm]. D-glucuronat transport via diffusion (extracellular to periplasm), encoded by WP_070050085.1 or WP_070050472.1.
- L-Glutamine [extracellular space] ⇌ L-Glutamine [periplasm]. L-glutamine transport via diffusion (extracellular to periplasm), no gene assigned.
- Glycerol [extracellular space] ⇌ Glycerol [periplasm]. Glycerol transport via diffusion (extracellular to periplasm), encoded by WP_070050085.1 or WP_070050472.1.
- H2O [extracellular space] ⇌ H2O [periplasm]. H2O transport via diffusion (extracellular to periplasm), encoded by WP_070049983.1 or WP_070050085.1 or WP_070050472.1 (can also be spontaneous).
- Hydrogen sulfide [extracellular space] ⇌ Hydrogen sulfide [periplasm]. H2s transport via diffusion (extracellular to periplasm), no gene assigned.
- H2 [extracellular space] ⇌ H2 [periplasm]. Hydrogen transport via diffusion (extracellular to periplasm), encoded by WP_070050085.1 or WP_070050472.1.
- L-Homoserine [extracellular space] ⇌ L-Homoserine [periplasm]. L-homoserine transport via diffusion (extracellular to periplasm), no gene assigned.
- H+ [extracellular space] ⇌ H+ [periplasm]. Proton transport via diffusion (extracellular to periplasm), encoded by WP_070050085.1 or WP_070050472.1.
- Hypoxanthine [extracellular space] ⇌ Hypoxanthine [periplasm]. Hypoxanthine transport via diffusion (extracellular to periplasm), encoded by WP_070050085.1 or WP_070050472.1.
- L-Isoleucine [extracellular space] ⇌ L-Isoleucine [periplasm]. L-isoleucine transport via diffusion (extracellular to periplasm), encoded by WP_070050085.1 or WP_070050472.1.
- Myo-Inositol [extracellular space] ⇌ Myo-Inositol [periplasm]. Inositol transport via diffusion (extracellular to periplasm), no gene assigned.
- Potassium [extracellular space] ⇌ Potassium [periplasm]. Potassium transport via diffusion (extracellular to periplasm), encoded by WP_070050085.1 or WP_070050472.1.
- L-alanine-L-glutamate [extracellular space] ⇌ L-alanine-L-glutamate [periplasm]. L-alanyl-L-glutamate transport via diffusion (extracellular to periplasm), no gene assigned.
- L-Leucine [extracellular space] ⇌ L-Leucine [periplasm]. L-leucine transport via diffusion (extracellular to periplasm), encoded by WP_070050085.1 or WP_070050472.1.
- Methanol [extracellular space] ⇌ Methanol [periplasm]. Methanol transport via diffusion (extracellular to periplasm), encoded by WP_070050085.1 or WP_070050472.1.
- Magnesium [extracellular space] ⇌ Magnesium [periplasm]. Magnesium (Mg+2) transport via diffusion (extracellular to periplasm), encoded by WP_070050085.1 or WP_070050472.1.
- Minocycline [extracellular space] ⇌ Minocycline [periplasm]. Minocycline transport via diffusion (extracellular to periplasm), no gene assigned.
- Mn2+ [extracellular space] ⇌ Mn2+ [periplasm]. Manganese (Mn+2) transport via diffusion (extracellular to periplasm), encoded by WP_070050085.1 or WP_070050472.1.
- Sodium [extracellular space] ⇌ Sodium [periplasm]. Sodium transport via diffusion (extracellular to periplasm), encoded by WP_070050085.1 or WP_070050472.1.
- Ammonium [extracellular space] ⇌ Ammonium [periplasm]. Ammonia transport via diffusion (extracellular to periplasm), encoded by WP_070050085.1 or WP_070050472.1 (can also be spontaneous).
- Nickel [extracellular space] ⇌ Nickel [periplasm]. Nickel transport via diffusion (extracellular to periplasm), encoded by WP_070050085.1 or WP_070050472.1.
- Nitrite [extracellular space] ⇌ Nitrite [periplasm]. Nitrite transport via diffusion (extracellular to periplasm), encoded by WP_070050085.1 or WP_070050472.1.
- Nitrate [extracellular space] ⇌ Nitrate [periplasm]. Nitrate transport via diffusion (extracellular to periplasm), encoded by WP_070050085.1 or WP_070050472.1.
- Oxaloacetate [extracellular space] ⇌ Oxaloacetate [periplasm]. Oxaloacetate transport via diffusion extracellular to periplasm (EC 5.3.2.2), no gene assigned.
- Octanoate (n-C8:0) [extracellular space] ⇌ Octanoate (n-C8:0) [periplasm]. Octanoate transport via diffusion (extracellular to periplasm), no gene assigned.
- Phosphate [extracellular space] ⇌ Phosphate [periplasm]. Phosphate transport via diffusion (extracellular to periplasm), encoded by WP_070050085.1 or WP_070050472.1.
- Propionate (n-C3:0) [extracellular space] ⇌ Propionate (n-C3:0) [periplasm]. Propionate transport via diffusion, encoded by WP_070050085.1 or WP_070050472.1.
- L-Prolinylglycine [extracellular space] ⇌ L-Prolinylglycine [periplasm]. L-Prolinylglycine transport via diffusion (extracellular to periplasm), no gene assigned.
- Pyruvate [extracellular space] ⇌ Pyruvate [periplasm]. Pyruvate transport via diffusion (extracellular to periplasm), encoded by WP_070050085.1 or WP_070050472.1.
- L-Serine [extracellular space] ⇌ L-Serine [periplasm]. L-serine transport via diffusion (extracellular to periplasm), no gene assigned.
- Sulfite [extracellular space] ⇌ Sulfite [periplasm]. Sulfite transport via diffusion (extracellular to periplasm), encoded by WP_070050085.1 or WP_070050472.1.
- Sulfate [extracellular space] ⇌ Sulfate [periplasm]. Sulfate transport via diffusion (extracellular to periplasm), encoded by WP_070050085.1 or WP_070050472.1.
- Taurine [extracellular space] ⇌ Taurine [periplasm]. Taurine transport via diffusion (extracellular to periplasm), encoded by WP_070050085.1 or WP_070050472.1.
- Thiosulfate [extracellular space] ⇌ Thiosulfate [periplasm]. Thiosulfate transport via diffusion (extracellular to periplasm), encoded by WP_070050085.1 or WP_070050472.1.
- Tetracycline [extracellular space] ⇌ Tetracycline [periplasm]. Tetracycline transport via diffusion (extracellular to periplasm), no gene assigned.
- L-Valine [extracellular space] ⇌ L-Valine [periplasm]. L-valine transport via diffusion (extracellular to periplasm), encoded by WP_070050085.1 or WP_070050472.1.
- Zinc [extracellular space] ⇌ Zinc [periplasm]. Zinc (Zn+2) transport via diffusion (extracellular to periplasm), encoded by WP_070050085.1 or WP_070050472.1.

Genes: WP_070050085.1, WP_070050472.1, WP_070049983.1

Subsystem: Transport, Outer Membrane Porin